A KEGG organism pathway
Organism: Rothia mucilaginosa (Prokaryotes > Bacteria > Actinomycetota > Rothia)
Projected from a reference pathway through KEGG orthologs, so not all of it need apply to this organism.

Reactions:
- L-Tyrosine => L-Tyrosyl-tRNA(Tyr). ATP + L-Tyrosine + tRNA(Tyr) <=> AMP + Diphosphate + L-Tyrosyl-tRNA(Tyr) (R02918, EC 6.1.1.1). Catalysed by tyrosyl-tRNA synthetase: RMDY18_14140.
- L-Alanine => L-Alanyl-tRNA. ATP + L-Alanine + tRNA(Ala) <=> AMP + Diphosphate + L-Alanyl-tRNA (R03038, EC 6.1.1.7). Catalysed by alanyl-tRNA synthetase: RMDY18_09760.
- L-Arginine => L-Arginyl-tRNA(Arg). ATP + L-Arginine + tRNA(Arg) <=> AMP + Diphosphate + L-Arginyl-tRNA(Arg) (R03646, EC 6.1.1.19). Catalysed by arginyl-tRNA synthetase: RMDY18_13110.
- L-Asparaginyl-tRNA(Asn) => L-Aspartyl-tRNA(Asn). L-Asparaginyl-tRNA(Asn) + L-Glutamate + Orthophosphate + ADP <=> L-Aspartyl-tRNA(Asn) + L-Glutamine + ATP + H2O (R04212, EC 6.3.5.6). Catalysed by aspartyl-tRNA(Asn)/glutamyl-tRNA(Gln) amidotransferase subunit A: RMDY18_15250; aspartyl-tRNA(Asn)/glutamyl-tRNA(Gln) amidotransferase subunit B: RMDY18_15240; aspartyl-tRNA(Asn)/glutamyl-tRNA(Gln) amidotransferase subunit C: RMDY18_15270.
- L-Cysteine => L-Cysteinyl-tRNA(Cys). ATP + L-Cysteine + tRNA(Cys) <=> AMP + Diphosphate + L-Cysteinyl-tRNA(Cys) (R03650, EC 6.1.1.16). Catalysed by cysteinyl-tRNA synthetase: RMDY18_17270.
- Glutaminyl-tRNA => L-Glutamyl-tRNA(Gln). Glutaminyl-tRNA + L-Glutamate + Orthophosphate + ADP <=> L-Glutamyl-tRNA(Gln) + L-Glutamine + ATP + H2O (R03905, EC 6.3.5.7). Catalysed by aspartyl-tRNA(Asn)/glutamyl-tRNA(Gln) amidotransferase subunit A: RMDY18_15250; aspartyl-tRNA(Asn)/glutamyl-tRNA(Gln) amidotransferase subunit B: RMDY18_15240; aspartyl-tRNA(Asn)/glutamyl-tRNA(Gln) amidotransferase subunit C: RMDY18_15270.
- Glycine => Glycyl-tRNA(Gly). ATP + Glycine + tRNA(Gly) <=> AMP + Diphosphate + Glycyl-tRNA(Gly) (R03654, EC 6.1.1.14). Catalysed by glycyl-tRNA synthetase: RMDY18_15090.
- L-Histidine => L-Histidyl-tRNA(His). ATP + L-Histidine + tRNA(His) <=> AMP + Diphosphate + L-Histidyl-tRNA(His) (R03655, EC 6.1.1.21). Catalysed by histidyl-tRNA synthetase: RMDY18_09630.
- L-Isoleucine => L-Isoleucyl-tRNA(Ile). ATP + L-Isoleucine + tRNA(Ile) <=> AMP + Diphosphate + L-Isoleucyl-tRNA(Ile) (R03656, EC 6.1.1.5). Catalysed by isoleucyl-tRNA synthetase: RMDY18_08920.
- L-Leucine => L-Leucyl-tRNA. ATP + L-Leucine + tRNA(Leu) <=> AMP + Diphosphate + L-Leucyl-tRNA (R03657, EC 6.1.1.4). Catalysed by leucyl-tRNA synthetase: RMDY18_11170.
- L-Lysine => L-Lysyl-tRNA. ATP + L-Lysine + tRNA(Lys) <=> AMP + Diphosphate + L-Lysyl-tRNA (R03658, EC 6.1.1.6). Catalysed by lysyl-tRNA synthetase, class II: RMDY18_01660, RMDY18_19500.
- L-Methionine => L-Methionyl-tRNA. ATP + L-Methionine + tRNA(Met) <=> AMP + Diphosphate + L-Methionyl-tRNA (R03659, EC 6.1.1.10). Catalysed by methionyl-tRNA synthetase: RMDY18_07540.
- L-Methionyl-tRNA + 10-Formyltetrahydrofolate <=> Tetrahydrofolate + N-Formylmethionyl-tRNA (R03940, EC 2.1.2.9). Catalysed by methionyl-tRNA formyltransferase: RMDY18_07740.
- L-Phenylalanine => L-Phenylalanyl-tRNA(Phe). ATP + L-Phenylalanine + tRNA(Phe) <=> AMP + Diphosphate + L-Phenylalanyl-tRNA(Phe) (R03660, EC 6.1.1.20). Catalysed by phenylalanyl-tRNA synthetase alpha chain: RMDY18_14220; phenylalanyl-tRNA synthetase beta chain: RMDY18_14210.
- L-Proline => L-Prolyl-tRNA(Pro). ATP + L-Proline + tRNA(Pro) <=> AMP + Diphosphate + L-Prolyl-tRNA(Pro) (R03661, EC 6.1.1.15). Catalysed by prolyl-tRNA synthetase: RMDY18_14860.
- L-Serine => L-Seryl-tRNA(Ser). ATP + L-Serine + tRNA(Ser) <=> AMP + Diphosphate + L-Seryl-tRNA(Ser) (R03662, EC 6.1.1.11). Catalysed by seryl-tRNA synthetase: RMDY18_01100.
- L-Threonine => L-Threonyl-tRNA(Thr). ATP + L-Threonine + tRNA(Thr) <=> AMP + Diphosphate + L-Threonyl-tRNA(Thr) (R03663, EC 6.1.1.3). Catalysed by threonyl-tRNA synthetase: RMDY18_09330.
- L-Tryptophan => L-Tryptophanyl-tRNA(Trp). ATP + L-Tryptophan + tRNA(Trp) <=> AMP + Diphosphate + L-Tryptophanyl-tRNA(Trp) (R03664, EC 6.1.1.2). Catalysed by tryptophanyl-tRNA synthetase: RMDY18_16520.
- L-Valine => L-Valyl-tRNA(Val). ATP + L-Valine + tRNA(Val) <=> AMP + Diphosphate + L-Valyl-tRNA(Val) (R03665, EC 6.1.1.9). Catalysed by valyl-tRNA synthetase: RMDY18_08730.
- L-Aspartate => L-Aspartyl-tRNA(Asp). tRNA(Asp) + L-Aspartate + ATP <=> L-Aspartyl-tRNA(Asp) + Diphosphate + AMP (R05577, EC 6.1.1.12). Catalysed by aspartyl-tRNA synthetase: RMDY18_09660.
- L-Glutamate => L-Glutamyl-tRNA(Glu). tRNA(Glu) + L-Glutamate + ATP <=> L-Glutamyl-tRNA(Glu) + Diphosphate + AMP (R05578, EC 6.1.1.17). Catalysed by glutamyl-tRNA synthetase: RMDY18_03660, RMDY18_07700.
- L-Serine => L-Seryl-tRNA(Sec). ATP + L-Serine + tRNA(Sec) <=> AMP + Diphosphate + L-Seryl-tRNA(Sec) (R08218, EC 6.1.1.11). Catalysed by seryl-tRNA synthetase: RMDY18_01100.

Other genes on the map:
- RMDY18_t00280: tRNA-Ala [K14218]
- RMDY18_t00020: tRNA-Ala [K14218]
- RMDY18_t00030: tRNA-Ala [K14218]
- RMDY18_t00300: tRNA-Arg [K14219]
- RMDY18_t00330: tRNA-Arg [K14219]
- RMDY18_t00440: tRNA-Arg [K14219]
- RMDY18_t00090: tRNA-Arg [K14219]
- RMDY18_t00390: tRNA-Asn [K14220]
- RMDY18_t00470: tRNA-Asp [K14221]
- RMDY18_t00350: tRNA-Cys [K14222]
- RMDY18_t00210: tRNA-Gln [K14223]
- RMDY18_t00400: tRNA-Gln [K14223]
- RMDY18_t00320: tRNA-Glu [K14224]
- RMDY18_t00220: tRNA-Glu [K14224]
- RMDY18_t00480: tRNA-Glu [K14224]
- RMDY18_t00200: tRNA-Gly [K14225]
- RMDY18_t00360: tRNA-Gly [K14225]
- RMDY18_t00260: tRNA-Gly [K14225]
- RMDY18_t00420: tRNA-Gly [K14225]
- RMDY18_t00310: tRNA-His [K14226]
- RMDY18_t00010: tRNA-Ile [K14227]
- RMDY18_t00250: tRNA-Leu [K14228]
- RMDY18_t00490: tRNA-Leu [K14228]
- RMDY18_t00290: tRNA-Leu [K14228]
- RMDY18_t00170: tRNA-Leu [K14228]
- RMDY18_t00410: tRNA-Leu [K14228]
- RMDY18_t00040: tRNA-Lys [K14229]
- RMDY18_t00180: tRNA-Lys [K14229]
- RMDY18_t00190: tRNA-Lys [K14229]
- RMDY18_t00380: tRNA-Met [K14230]
- RMDY18_t00130: tRNA-Met [K14230]
- RMDY18_t00160: tRNA-Met [K14230]
- RMDY18_t00460: tRNA-Phe [K14231]
- RMDY18_t00370: tRNA-Pro [K14232]
- RMDY18_t00270: tRNA-Pro [K14232]
- RMDY18_t00100: tRNA-Pro [K14232]
- RMDY18_t00060: tRNA-Ser [K14233]
- RMDY18_t00450: tRNA-Ser [K14233]
- RMDY18_t00070: tRNA-Ser [K14233]
- RMDY18_t00050: tRNA-Ser [K14233]
- RMDY18_t00120: tRNA-Thr [K14234]
- RMDY18_t00140: tRNA-Thr [K14234]
- RMDY18_t00080: tRNA-Thr [K14234]
- RMDY18_t00430: tRNA-Thr [K14234]
- RMDY18_t00150: tRNA-Trp [K14235]
- RMDY18_t00110: tRNA-Tyr [K14236]
- RMDY18_t00230: tRNA-Val [K14237]
- RMDY18_t00240: tRNA-Val [K14237]
- RMDY18_t00340: tRNA-Val [K14237]

The pathway described above: Aminoacyl-tRNA biosynthesis - Rothia mucilaginosa
KEGG pathway rmu00970
Class: Genetic Information Processing > Translation
